Pentose phosphate pathway - Streptomyces laculatispora
KEGG pathway slai00030
Organism: Streptomyces laculatispora (Prokaryotes > Bacteria > Actinomycetota > Streptomyces)
Derived from the reference map by orthology, which does not show that the pathway is active here.
Only part of this genome's gene assignments is listed here.
Class: Metabolism > Carbohydrate metabolism

[Pentose phosphate pathway (Pentose phosphate cycle) (module M00004, complete in this genome)]
(1) beta-D-Glucose 6-phosphate => D-Glucono-1,5-lactone 6-phosphate. beta-D-Glucose 6-phosphate + NADP+ <=> D-Glucono-1,5-lactone 6-phosphate + NADPH + H+ (R02736, EC 1.1.1.363, 1.1.1.49). Catalysed by glucose-6-phosphate 1-dehydrogenase: zwf (P8A22_29685). Alternatively: beta-D-Glucose 6-phosphate + NAD+ <=> D-Glucono-1,5-lactone 6-phosphate + NADH + H+ (R10907, EC 1.1.1.363). Catalysed by glucose-6-phosphate 1-dehydrogenase: zwf.
(2) D-Glucono-1,5-lactone 6-phosphate => 6-Phospho-D-gluconate. D-Glucono-1,5-lactone 6-phosphate + H2O <=> 6-Phospho-D-gluconate (R02035, EC 3.1.1.31). Catalysed by 6-phosphogluconolactonase: pgl (P8A22_29675).
(3) 6-Phospho-D-gluconate => D-Ribulose 5-phosphate. 6-Phospho-D-gluconate + NADP+ <=> D-Ribulose 5-phosphate + CO2 + NADPH + H+ (R01528, EC 1.1.1.44). Catalysed by 6-phosphogluconate dehydrogenase: gndA (P8A22_03250), gnd (P8A22_19635). Alternatively: 6-Phospho-D-gluconate + NAD+ <=> D-Ribulose 5-phosphate + CO2 + NADH + H+ (R10221, EC 1.1.1.343). Catalysed by 6-phosphogluconate dehydrogenase: gndA, gnd.
(4) D-Ribulose 5-phosphate <=> D-Xylulose 5-phosphate (R01529, EC 5.1.3.1). Catalysed by ribulose-phosphate 3-epimerase: rpe (P8A22_32695).
(5) From the product of step 3: D-Ribulose 5-phosphate <=> D-Ribose 5-phosphate. D-Ribose 5-phosphate <=> D-Ribulose 5-phosphate (R01056, EC 5.3.1.6). Catalysed by ribose 5-phosphate isomerase B: P8A22_26180.
(6) D-Ribose 5-phosphate + D-Xylulose 5-phosphate <=> Sedoheptulose 7-phosphate + D-Glyceraldehyde 3-phosphate. Sedoheptulose 7-phosphate + D-Glyceraldehyde 3-phosphate <=> D-Ribose 5-phosphate + D-Xylulose 5-phosphate (R01641, EC 2.2.1.1). Catalysed by transketolase: tkt (P8A22_29695).
(7) Sedoheptulose 7-phosphate + D-Glyceraldehyde 3-phosphate <=> D-Erythrose 4-phosphate + D-Fructose 6-phosphate (R08575, EC 2.2.1.2). Catalysed by transaldolase: tal (P8A22_29690).
(8) D-Erythrose 4-phosphate + D-Xylulose 5-phosphate <=> D-Fructose 6-phosphate + D-Glyceraldehyde 3-phosphate. D-Fructose 6-phosphate + D-Glyceraldehyde 3-phosphate <=> D-Erythrose 4-phosphate + D-Xylulose 5-phosphate (R01067, EC 2.2.1.1). Catalysed by transketolase: tkt.
(9) D-Fructose 6-phosphate <=> alpha-D-Glucose 6-phosphate. alpha-D-Glucose 6-phosphate <=> D-Fructose 6-phosphate (R13199, EC 5.3.1.9). Catalysed by glucose-6-phosphate isomerase: pgi (P8A22_29660).
(10) alpha-D-Glucose 6-phosphate <=> beta-D-Glucose 6-phosphate (R02739, EC 5.3.1.9). Catalysed by glucose-6-phosphate isomerase: pgi.

[Further reactions]
- D-Fructose 6-phosphate => D-Fructose 1,6-bisphosphate. ATP + D-Fructose 6-phosphate <=> ADP + D-Fructose 1,6-bisphosphate (R00756, EC 2.7.1.11). Catalysed by ATP-dependent phosphofructokinase / diphosphate-dependent phosphofructokinase: P8A22_28635, P8A22_34285.
- D-Xylulose 5-phosphate => D-Glyceraldehyde 3-phosphate. D-Xylulose 5-phosphate + Orthophosphate <=> Acetyl phosphate + D-Glyceraldehyde 3-phosphate + H2O (R01621, EC 4.1.2.9). Catalysed by xylulose-5-phosphate/fructose-6-phosphate phosphoketolase: P8A22_36340.
- D-Fructose 6-phosphate <=> D-Fructose 1,6-bisphosphate. Diphosphate + D-Fructose 6-phosphate <=> Orthophosphate + D-Fructose 1,6-bisphosphate (R00764, EC 2.7.1.90). Catalysed by ATP-dependent phosphofructokinase / diphosphate-dependent phosphofructokinase: P8A22_28635, P8A22_34285.
- D-Fructose 1,6-bisphosphate => D-Fructose 6-phosphate. D-Fructose 1,6-bisphosphate + H2O <=> D-Fructose 6-phosphate + Orthophosphate (R00762, EC 3.1.3.11). Catalysed by fructose-1,6-bisphosphatase II: glpX (P8A22_13635).
- alpha-D-Glucose 6-phosphate <=> beta-D-Fructose 6-phosphate (R02740, EC 5.3.1.9). Catalysed by glucose-6-phosphate isomerase: pgi.
- D-Gluconic acid => 6-Phospho-D-gluconate. ATP + D-Gluconic acid <=> ADP + 6-Phospho-D-gluconate (R01737, EC 2.7.1.12). Catalysed by gluconokinase: P8A22_31345.
- alpha-D-Ribose 1-phosphate <=> D-Ribose 5-phosphate (R01057, EC 5.4.2.2). Catalysed by phosphoglucomutase: pgm (P8A22_35870).
- 2-Deoxy-D-ribose 5-phosphate <=> D-Glyceraldehyde 3-phosphate. 2-Deoxy-D-ribose 5-phosphate <=> D-Glyceraldehyde 3-phosphate + Acetaldehyde (R01066, EC 4.1.2.4). Catalysed by deoxyribose-phosphate aldolase: deoC (P8A22_14345).

[Modules complete in this genome]
- Pentose phosphate pathway (Pentose phosphate cycle) (M00004)
- Pentose phosphate pathway, oxidative phase, glucose-6P => ribulose-5P (M00006)
- Pentose phosphate pathway, non-oxidative phase, fructose-6P => ribose-5P (M00007)
